Glycine, serine, alanine, and threonine metabolism in Coprococcus eutactus ERR1203946
Subsystem of AGORA2 Coprococcus eutactus ERR1203946, a genome-scale metabolic model of Coprococcus eutactus ERR1203946, version 2.01. It holds 12 reactions and 13 genes.

1. aspartate kinase, irreversible (ASPKi)
   L-aspartate + ATP → 4-Phospho-L-aspartate + ADP  (cytosol)
   Genes: ERR1203946.contigs.RAST.CDS.1086 or ERR1203946.contigs.RAST.CDS.805

2. aspartate-semialdehyde dehydrogenase (ASAD), EC 1.2.1.11
   L-Aspartate 4-semialdehyde + NADP+ + phosphate ⇌ 4-Phospho-L-aspartate + H+ + NADPH  (cytosol)
   Genes: ERR1203946.contigs.RAST.CDS.1287
   MetaNetX MNXR832

3. homoserine dehydrogenase (NADH) (HSDx), EC 1.1.1.3
   L-homoserine + NAD+ ⇌ L-Aspartate 4-semialdehyde + H+ + NADH  (cytosol)
   Genes: ERR1203946.contigs.RAST.CDS.804
   MetaNetX MNXR3044

4. homoserine dehydrogenase (NADPH) (HSDy), EC 1.1.1.3
   L-homoserine + NADP+ ⇌ L-Aspartate 4-semialdehyde + H+ + NADPH  (cytosol)
   Genes: ERR1203946.contigs.RAST.CDS.804
   MetaNetX MNXR3045

5. homoserine kinase (HSK), EC 2.7.1.39
   ATP + L-homoserine → ADP + H+ + O-phosphonato-L-homoserine(2-)  (cytosol)
   Genes: ERR1203946.contigs.RAST.CDS.1374
   Rhea 13988; KEGG R01771; MetaNetX MNXR100737

6. Threonine Synthase (THRS), EC 4.2.3.1
   H2O + O-phosphonato-L-homoserine(2-) → phosphate + L-threonine  (cytosol)
   Genes: ERR1203946.contigs.RAST.CDS.1642
   KEGG R01466; MetaNetX MNXR104846

7. L-Threonine Deaminase (THRD_L), EC 4.3.1.19
   L-threonine → 2-Oxobutanoate + Ammonium  (cytosol)
   Genes: ERR1203946.contigs.RAST.CDS.2668
   KEGG R00996; MetaNetX MNXR104714

8. 3-Phospho-D-glycerateNAD+ 2-oxidoreductase (PGCDr), EC 1.1.1.95
   3-Phospho-D-glycerate + NAD+ ⇌ 3-phosphonatooxypyruvate(3-) + H+ + NADH  (cytosol)
   Genes: ERR1203946.contigs.RAST.CDS.1286 or ERR1203946.contigs.RAST.CDS.938
   MetaNetX MNXR4184

9. Phosphoserine Transaminase (PSERT), EC 2.6.1.52
   3-phosphonatooxypyruvate(3-) + L-glutamate → 2-Oxoglutarate + O-Phospho-L-serine  (cytosol)
   Genes: ERR1203946.contigs.RAST.CDS.1285
   Rhea 14332; KEGG R04173; MetaNetX MNXR103225

10. Phosphoserine Phosphatase (L-Serine) (PSP_L), EC 3.1.3.3
   H2O + O-Phospho-L-serine → phosphate + L-serine  (cytosol)
   Genes: ERR1203946.contigs.RAST.CDS.1374
   Rhea 21211; KEGG R00582; MetaNetX MNXR103260

11. Glycine Hydroxymethyltransferase, Reversible (GHMT2r), EC 2.1.2.1
   L-serine + 5,6,7,8-Tetrahydrofolate ⇌ Glycine + H2O + 5,10-Methylenetetrahydrofolate  (cytosol)
   Genes: ERR1203946.contigs.RAST.CDS.1468
   Rhea 15484; KEGG R00945; MetaNetX MNXR100142

12. sarcosine oxidase (SARCOX), EC 1.5.3.1
   H2O + O2 + Sarcosine → formaldehyde + Glycine + Hydrogen peroxide  (cytosol)
   Genes: ERR1203946.contigs.RAST.CDS.148 and ERR1203946.contigs.RAST.CDS.146
   MetaNetX MNXR4772